Purine and Pyrimidine Biosynthesis in Taylorella equigenitalis ATCC 35865
Subsystem of EMBL GEMs Taylorella equigenitalis ATCC 35865, a genome-scale metabolic model of Taylorella equigenitalis ATCC 35865. It holds 20 reactions and 18 genes.
The model file names no subsystems; reactions are grouped by the subsystem or pathway that their identifiers have in BiGG, VMH, KEGG or MetaCyc, so a group may be only a fragment of its pathway.

1. Adenylosuccinate synthase, EC 6.3.4.4
   L-Aspartate + GTP + IMP => N6-(1,2-Dicarboxyethyl)-AMP + GDP + 2 H+ + Phosphate  (cytosol)
   Genes: WP_014840407.1

2. Adenylsuccinate lyase, EC 4.3.2.2
   N6-(1,2-Dicarboxyethyl)-AMP <=> AMP + Fumarate  (cytosol)
   Genes: purB

3. Adenylosuccinate lyase, EC 4.3.2.2
   (S)-2-[5-Amino-1-(5-phospho-D-ribosyl)imidazole-4-carboxamido]succinate <=> 5-Amino-1-(5-Phospho-D-ribosyl)imidazole-4-carboxamide + Fumarate  (cytosol)
   Genes: purB

4. Phosphoribosylaminoimidazolecarboxamide formyltransferase, EC 2.1.2.3
   10-Formyltetrahydrofolate + 5-Amino-1-(5-Phospho-D-ribosyl)imidazole-4-carboxamide <=> 5-Formamido-1-(5-phospho-D-ribosyl)imidazole-4-carboxamide + 5,6,7,8-Tetrahydrofolate  (cytosol)
   Genes: purH

5. IMP cyclohydrolase, EC 3.5.4.10
   H2O + IMP <=> 5-Formamido-1-(5-phospho-D-ribosyl)imidazole-4-carboxamide  (cytosol)
   Genes: purH

6. Phosphoribosylglycinamide formyltransferase, EC 2.1.2.2
   10-Formyltetrahydrofolate + N1-(5-Phospho-D-ribosyl)glycinamide <=> N2-Formyl-N1-(5-phospho-D-ribosyl)glycinamide + H+ + 5,6,7,8-Tetrahydrofolate  (cytosol)
   Genes: purN

7. Phosphoribosylformylglycinamidine synthase, EC 6.3.5.3
   ATP + N2-Formyl-N1-(5-phospho-D-ribosyl)glycinamide + L-Glutamine + H2O => ADP + 2-(Formamido)-N1-(5-phospho-D-ribosyl)acetamidine + L-Glutamate + H+ + Phosphate  (cytosol)
   Genes: purL

8. Phosphoribosylaminoimidazole synthase, EC 6.3.3.1
   ATP + 2-(Formamido)-N1-(5-phospho-D-ribosyl)acetamidine => ADP + 5-amino-1-(5-phospho-D-ribosyl)imidazole + 2 H+ + Phosphate  (cytosol)
   Genes: purM

9. Aspartate carbamoyltransferase, EC 2.1.3.2
   L-Aspartate + Carbamoyl phosphate => N-Carbamoyl-L-aspartate + H+ + Phosphate  (cytosol)
   Genes: EL142_RS06890

10. Dihydroorotase, EC 3.5.2.3
   (S)-Dihydroorotate + H2O <=> N-Carbamoyl-L-aspartate + H+  (cytosol)
   Genes: pyrC or EL142_RS06885

11. CTP synthase (glutamine), EC 6.3.4.2
   ATP + L-Glutamine + H2O + UTP => ADP + CTP + L-Glutamate + 2 H+ + Phosphate  (cytosol)
   Genes: EL142_RS04900

12. Dihydoorotic acid dehydrogenase (quinone8)
   (S)-Dihydroorotate + Ubiquinone-8 => Orotate + Ubiquinol-8  (cytosol)
   Genes: WP_081482432.1

13. Orotate phosphoribosyltransferase, EC 2.4.2.10
   Orotidine 5'-phosphate + Diphosphate <=> Orotate + 5-Phospho-alpha-D-ribose 1-diphosphate  (cytosol)
   Genes: pyrE

14. Glutamine phosphoribosyldiphosphate amidotransferase, EC 2.4.2.14
   L-Glutamine + H2O + 5-Phospho-alpha-D-ribose 1-diphosphate => L-Glutamate + Diphosphate + 5-Phospho-beta-D-ribosylamine  (cytosol)
   Genes: purF

15. Phosphoribosylglycinamide synthase, EC 6.3.4.13
   ATP + Glycine + 5-Phospho-beta-D-ribosylamine <=> ADP + N1-(5-Phospho-D-ribosyl)glycinamide + H+ + Phosphate  (cytosol)
   Genes: purD

16. Dihydroorotic acid (menaquinone-8)
   (S)-Dihydroorotate + Menaquinone 8 => Menaquinol 8 + Orotate  (cytosol)
   Genes: WP_081482432.1

17. IMP dehydrogenase, EC 1.1.1.205
   H2O + IMP + NAD+ => H+ + NADH + Xanthosine 5'-phosphate  (cytosol)
   Genes: guaB

18. GMP synthase, EC 6.3.5.2
   ATP + L-Glutamine + H2O + Xanthosine 5'-phosphate => AMP + L-Glutamate + GMP + 2 H+ + Diphosphate  (cytosol)
   Genes: guaA

19. Orotidine-5'-phosphate decarboxylase, EC 4.1.1.23
   H+ + Orotidine 5'-phosphate => CO2 + UMP  (cytosol)
   Genes: pyrF

20. Phosphoribosylaminoimidazolesuccinocarboxamide synthase, EC 6.3.2.6
   5-amino-1-(5-phospho-D-ribosyl)imidazole-4-carboxylate + L-Aspartate + ATP => (S)-2-[5-Amino-1-(5-phospho-D-ribosyl)imidazole-4-carboxamido]succinate + ADP + H+ + Phosphate  (cytosol)
   Genes: EL142_RS06555

Genes: purB, WP_014840407.1, purH, EL142_RS06890, EL142_RS04900, WP_081482432.1, pyrC, EL142_RS06885, purN, purF, guaA, guaB, pyrF, pyrE, purD, purM, EL142_RS06555, purL